Pathway: Arginine and proline metabolism - Brevibacterium luteolum
KEGG pathway blut00330
Organism: Brevibacterium luteolum (Prokaryotes > Bacteria > Actinomycetota > Brevibacterium)
Genes are placed on KEGG's reference pathway by orthology. The organism may not use every step.
Class: Metabolism > Amino acid metabolism

## Proline biosynthesis, glutamate => proline (module M00015, complete in this genome)
Step 1: L-Glutamate => L-Glutamyl 5-phosphate. ATP + L-Glutamate <=> ADP + L-Glutamyl 5-phosphate (R00239, EC 2.7.2.11). Catalysed by glutamate 5-kinase: EW640_04440.
Step 2: L-Glutamyl 5-phosphate => L-Glutamate 5-semialdehyde. L-Glutamate 5-semialdehyde + Orthophosphate + NADP+ <=> L-Glutamyl 5-phosphate + NADPH + H+ (R03313, EC 1.2.1.41). Catalysed by glutamate-5-semialdehyde dehydrogenase: EW640_04435.
Step 3: L-Glutamate 5-semialdehyde <=> (S)-1-Pyrroline-5-carboxylate. L-Glutamate 5-semialdehyde <=> (S)-1-Pyrroline-5-carboxylate + H2O (R03314). Non-enzymatic.
Step 4: (S)-1-Pyrroline-5-carboxylate <=> L-Proline. L-Proline + NADP+ <=> (S)-1-Pyrroline-5-carboxylate + NADPH + H+ (R01251, EC 1.5.1.2). Catalysed by pyrroline-5-carboxylate reductase: proC (EW640_13965).

## Proline degradation, proline => glutamate (module M00970, complete in this genome)
Step 1: L-Proline => (S)-1-Pyrroline-5-carboxylate. L-Proline + Quinone <=> (S)-1-Pyrroline-5-carboxylate + Hydroquinone (R01253, EC 1.5.5.2). Catalysed by RHH-type transcriptional regulator, proline utilization regulon repressor / proline dehydrogenase / delta 1-pyrroline-5-carboxylate dehydrogenase: EW640_12965.
Step 2: (S)-1-Pyrroline-5-carboxylate <=> L-Glutamate 5-semialdehyde. L-Glutamate 5-semialdehyde <=> (S)-1-Pyrroline-5-carboxylate + H2O (R03314). Non-enzymatic.
Step 3: L-Glutamate 5-semialdehyde => L-Glutamate. L-Glutamate 5-semialdehyde + NADP+ + H2O <=> L-Glutamate + NADPH + H+ (R13148, EC 1.2.1.88). Catalysed by RHH-type transcriptional regulator, proline utilization regulon repressor / proline dehydrogenase / delta 1-pyrroline-5-carboxylate dehydrogenase: EW640_12965.

## GABA biosynthesis, eukaryotes, putrescine => GABA (module M00135, partly present)
Step 1: Putrescine => N-Acetylputrescine. Reaction R01156. No gene is listed for this step.
Step 2: N-Acetylputrescine => N4-Acetylaminobutanal. N-Acetylputrescine + H2O + Oxygen <=> N4-Acetylaminobutanal + Ammonia + Hydrogen peroxide (R04025, EC 1.4.3.4). Catalysed by monoamine oxidase: EW640_06935.
Step 3: N4-Acetylaminobutanal => 4-Acetamidobutanoate. N4-Acetylaminobutanal + NAD+ + H2O <=> 4-Acetamidobutanoate + NADH + H+ (R05050, EC 1.2.1.3). Catalysed by aldehyde dehydrogenase (NAD+): EW640_07865, EW640_08635.
Step 4: 4-Acetamidobutanoate => 4-Aminobutanoate. Reaction R01987. No gene is listed for this step.

## Further reactions
  (S)-1-Pyrroline-5-carboxylate <=> L-Proline. L-Proline + NAD+ <=> (S)-1-Pyrroline-5-carboxylate + NADH + H+ (R01248, EC 1.5.1.2). Catalysed by pyrroline-5-carboxylate reductase: proC.
  4-Guanidinobutanamide => 4-Guanidinobutanoate. 4-Guanidinobutanamide + H2O <=> 4-Guanidinobutanoate + Ammonia (R03180, EC 3.5.1.4). Catalysed by amidase: EW640_12875.
  4-Aminobutyraldehyde => 4-Aminobutanoate. 4-Aminobutyraldehyde + NADP+ + H2O <=> 4-Aminobutanoate + NADPH + H+ (R01986, EC 1.2.1.3). Catalysed by aldehyde dehydrogenase (NAD+): EW640_07865, EW640_08635.
  4-Aminobutyraldehyde => 4-Aminobutanoate. 4-Aminobutyraldehyde + NAD+ + H2O <=> 4-Aminobutanoate + NADH + H+ (R02549, EC 1.2.1.3). Catalysed by aldehyde dehydrogenase (NAD+): EW640_07865, EW640_08635.
  Creatine => Urea + Sarcosine. Creatine + H2O <=> Sarcosine + Urea (R01566, EC 3.5.3.3). Catalysed by creatinase: EW640_04005.
  N-Methylhydantoin <=> N-Carbamoylsarcosine. ATP + N-Methylhydantoin + 2 H2O <=> ADP + Orthophosphate + N-Carbamoylsarcosine (R03187, EC 3.5.2.14). Catalysed by N-methylhydantoinase A: EW640_00490, EW640_11275, EW640_11460, EW640_13650; N-methylhydantoinase B: EW640_00495, EW640_11270, EW640_11455, EW640_13655.
  L-Glutamate 5-semialdehyde => L-Glutamate. L-Glutamate 5-semialdehyde + NAD+ + H2O <=> L-Glutamate + NADH + H+ (R00245, EC 1.2.1.88). Catalysed by RHH-type transcriptional regulator, proline utilization regulon repressor / proline dehydrogenase / delta 1-pyrroline-5-carboxylate dehydrogenase: EW640_12965.
  (S)-1-Pyrroline-5-carboxylate => L-Glutamate. (S)-1-Pyrroline-5-carboxylate + NAD+ + 2 H2O <=> L-Glutamate + NADH + H+ (R00707, EC 1.2.1.88). Catalysed by RHH-type transcriptional regulator, proline utilization regulon repressor / proline dehydrogenase / delta 1-pyrroline-5-carboxylate dehydrogenase: EW640_12965.
  L-1-Pyrroline-3-hydroxy-5-carboxylate => Hydroxyproline. Hydroxyproline + NAD+ <=> L-1-Pyrroline-3-hydroxy-5-carboxylate + NADH + H+ (R03291, EC 1.5.1.2). Catalysed by pyrroline-5-carboxylate reductase: proC.
  L-1-Pyrroline-3-hydroxy-5-carboxylate => Hydroxyproline. Hydroxyproline + NADP+ <=> L-1-Pyrroline-3-hydroxy-5-carboxylate + NADPH + H+ (R03293, EC 1.5.1.2). Catalysed by pyrroline-5-carboxylate reductase: proC.
  L-4-Hydroxyglutamate semialdehyde => L-erythro-4-Hydroxyglutamate. L-erythro-4-Hydroxyglutamate + NADH + H+ <=> L-4-Hydroxyglutamate semialdehyde + NAD+ + H2O (R05051, EC 1.2.1.88). Catalysed by RHH-type transcriptional regulator, proline utilization regulon repressor / proline dehydrogenase / delta 1-pyrroline-5-carboxylate dehydrogenase: EW640_12965.
  L-1-Pyrroline-3-hydroxy-5-carboxylate => L-erythro-4-Hydroxyglutamate. L-1-Pyrroline-3-hydroxy-5-carboxylate + NAD+ + 2 H2O <=> L-erythro-4-Hydroxyglutamate + NADH + H+ (R04444, EC 1.2.1.88). Catalysed by RHH-type transcriptional regulator, proline utilization regulon repressor / proline dehydrogenase / delta 1-pyrroline-5-carboxylate dehydrogenase: EW640_12965.
  L-1-Pyrroline-3-hydroxy-5-carboxylate => L-erythro-4-Hydroxyglutamate. L-1-Pyrroline-3-hydroxy-5-carboxylate + NADP+ + 2 H2O <=> L-erythro-4-Hydroxyglutamate + NADPH + H+ (R04445, EC 1.2.1.88). Catalysed by RHH-type transcriptional regulator, proline utilization regulon repressor / proline dehydrogenase / delta 1-pyrroline-5-carboxylate dehydrogenase: EW640_12965.

## Other genes on the map
  speB (EW640_06090): agmatinase [K25365; EC 3.5.3.7, 3.5.3.10]
  speB (EW640_06610): agmatinase [K25365; EC 3.5.3.7, 3.5.3.10]

## Modules complete in this genome
  Proline biosynthesis, glutamate => proline (M00015)
  Proline degradation, proline => glutamate (M00970)
